Pathway: Aminoacyl-tRNA biosynthesis - Francisella hispaniensis 3523
KEGG pathway fcn00970
Organism: Francisella hispaniensis 3523 (Prokaryotes > Bacteria > other Gammaproteobacteria > Francisella)
Projected from a reference pathway through KEGG orthologs, so not all of it need apply to this organism.
Class: Genetic Information Processing > Translation

## Reactions
L-Tyrosine => L-Tyrosyl-tRNA(Tyr). ATP + L-Tyrosine + tRNA(Tyr) <=> AMP + Diphosphate + L-Tyrosyl-tRNA(Tyr) (R02918, EC 6.1.1.1). Catalysed by tyrosyl-tRNA synthetase: FN3523_0679.
L-Alanine => L-Alanyl-tRNA. ATP + L-Alanine + tRNA(Ala) <=> AMP + Diphosphate + L-Alanyl-tRNA (R03038, EC 6.1.1.7). Catalysed by alanyl-tRNA synthetase: FN3523_1097.
L-Arginine => L-Arginyl-tRNA(Arg). ATP + L-Arginine + tRNA(Arg) <=> AMP + Diphosphate + L-Arginyl-tRNA(Arg) (R03646, EC 6.1.1.19). Catalysed by arginyl-tRNA synthetase: FN3523_0499.
L-Asparaginyl-tRNA(Asn) => L-Aspartyl-tRNA(Asn). L-Asparaginyl-tRNA(Asn) + L-Glutamate + Orthophosphate + ADP <=> L-Aspartyl-tRNA(Asn) + L-Glutamine + ATP + H2O (R04212, EC 6.3.5.6). Catalysed by aspartyl-tRNA(Asn)/glutamyl-tRNA(Gln) amidotransferase subunit A: FN3523_1758; aspartyl-tRNA(Asn)/glutamyl-tRNA(Gln) amidotransferase subunit B: FN3523_1757; aspartyl-tRNA(Asn)/glutamyl-tRNA(Gln) amidotransferase subunit C: FN3523_1759.
L-Cysteine => L-Cysteinyl-tRNA(Cys). ATP + L-Cysteine + tRNA(Cys) <=> AMP + Diphosphate + L-Cysteinyl-tRNA(Cys) (R03650, EC 6.1.1.16). Catalysed by cysteinyl-tRNA synthetase: FN3523_0290.
L-Glutamine => Glutaminyl-tRNA. ATP + L-Glutamine + tRNA(Gln) <=> AMP + Diphosphate + Glutaminyl-tRNA (R03652, EC 6.1.1.18). Catalysed by glutaminyl-tRNA synthetase: FN3523_1267.
Glutaminyl-tRNA => L-Glutamyl-tRNA(Gln). Glutaminyl-tRNA + L-Glutamate + Orthophosphate + ADP <=> L-Glutamyl-tRNA(Gln) + L-Glutamine + ATP + H2O (R03905, EC 6.3.5.7). Catalysed by aspartyl-tRNA(Asn)/glutamyl-tRNA(Gln) amidotransferase subunit A: FN3523_1758; aspartyl-tRNA(Asn)/glutamyl-tRNA(Gln) amidotransferase subunit B: FN3523_1757; aspartyl-tRNA(Asn)/glutamyl-tRNA(Gln) amidotransferase subunit C: FN3523_1759.
Glycine => Glycyl-tRNA(Gly). ATP + Glycine + tRNA(Gly) <=> AMP + Diphosphate + Glycyl-tRNA(Gly) (R03654, EC 6.1.1.14). Catalysed by glycyl-tRNA synthetase alpha chain: FN3523_0479; glycyl-tRNA synthetase beta chain: FN3523_0741.
L-Histidine => L-Histidyl-tRNA(His). ATP + L-Histidine + tRNA(His) <=> AMP + Diphosphate + L-Histidyl-tRNA(His) (R03655, EC 6.1.1.21). Catalysed by histidyl-tRNA synthetase: FN3523_1726.
L-Isoleucine => L-Isoleucyl-tRNA(Ile). ATP + L-Isoleucine + tRNA(Ile) <=> AMP + Diphosphate + L-Isoleucyl-tRNA(Ile) (R03656, EC 6.1.1.5). Catalysed by isoleucyl-tRNA synthetase: FN3523_0405.
L-Leucine => L-Leucyl-tRNA. ATP + L-Leucine + tRNA(Leu) <=> AMP + Diphosphate + L-Leucyl-tRNA (R03657, EC 6.1.1.4). Catalysed by leucyl-tRNA synthetase: FN3523_0917.
L-Lysine => L-Lysyl-tRNA. ATP + L-Lysine + tRNA(Lys) <=> AMP + Diphosphate + L-Lysyl-tRNA (R03658, EC 6.1.1.6). Catalysed by lysyl-tRNA synthetase, class II: FN3523_0153.
L-Methionine => L-Methionyl-tRNA. ATP + L-Methionine + tRNA(Met) <=> AMP + Diphosphate + L-Methionyl-tRNA (R03659, EC 6.1.1.10). Catalysed by methionyl-tRNA synthetase: FN3523_0427.
L-Methionyl-tRNA + 10-Formyltetrahydrofolate <=> Tetrahydrofolate + N-Formylmethionyl-tRNA (R03940, EC 2.1.2.9). Catalysed by methionyl-tRNA formyltransferase: FN3523_0982, FN3523_1482.
L-Phenylalanine => L-Phenylalanyl-tRNA(Phe). ATP + L-Phenylalanine + tRNA(Phe) <=> AMP + Diphosphate + L-Phenylalanyl-tRNA(Phe) (R03660, EC 6.1.1.20). Catalysed by phenylalanyl-tRNA synthetase alpha chain: FN3523_0903; phenylalanyl-tRNA synthetase beta chain: FN3523_0904.
L-Proline => L-Prolyl-tRNA(Pro). ATP + L-Proline + tRNA(Pro) <=> AMP + Diphosphate + L-Prolyl-tRNA(Pro) (R03661, EC 6.1.1.15). Catalysed by prolyl-tRNA synthetase: FN3523_1438.
L-Serine => L-Seryl-tRNA(Ser). ATP + L-Serine + tRNA(Ser) <=> AMP + Diphosphate + L-Seryl-tRNA(Ser) (R03662, EC 6.1.1.11). Catalysed by seryl-tRNA synthetase: FN3523_0597.
L-Threonine => L-Threonyl-tRNA(Thr). ATP + L-Threonine + tRNA(Thr) <=> AMP + Diphosphate + L-Threonyl-tRNA(Thr) (R03663, EC 6.1.1.3). Catalysed by threonyl-tRNA synthetase: FN3523_1235.
L-Tryptophan => L-Tryptophanyl-tRNA(Trp). ATP + L-Tryptophan + tRNA(Trp) <=> AMP + Diphosphate + L-Tryptophanyl-tRNA(Trp) (R03664, EC 6.1.1.2). Catalysed by tryptophanyl-tRNA synthetase: FN3523_1558.
L-Valine => L-Valyl-tRNA(Val). ATP + L-Valine + tRNA(Val) <=> AMP + Diphosphate + L-Valyl-tRNA(Val) (R03665, EC 6.1.1.9). Catalysed by valyl-tRNA synthetase: FN3523_0201.
L-Aspartate => L-Aspartyl-tRNA(Asp). tRNA(Asp) + L-Aspartate + ATP <=> L-Aspartyl-tRNA(Asp) + Diphosphate + AMP (R05577, EC 6.1.1.12). Catalysed by aspartyl-tRNA synthetase: FN3523_0114.
L-Glutamate => L-Glutamyl-tRNA(Glu). tRNA(Glu) + L-Glutamate + ATP <=> L-Glutamyl-tRNA(Glu) + Diphosphate + AMP (R05578, EC 6.1.1.17). Catalysed by glutamyl-tRNA synthetase: FN3523_0209.
L-Serine => L-Seryl-tRNA(Sec). ATP + L-Serine + tRNA(Sec) <=> AMP + Diphosphate + L-Seryl-tRNA(Sec) (R08218, EC 6.1.1.11). Catalysed by seryl-tRNA synthetase: FN3523_0597.

## Other genes on the map
FN3523_R0009: tRNA-Ala [K14218]
FN3523_R0021: tRNA-Ala [K14218]
FN3523_R0040: tRNA-Ala [K14218]
FN3523_R0017: tRNA-Arg [K14219]
FN3523_R0030: tRNA-Arg [K14219]
FN3523_R0032: tRNA-Arg [K14219]
FN3523_R0027: tRNA-Asn [K14220]
FN3523_R0043: tRNA-Asp [K14221]
FN3523_R0025: tRNA-Cys [K14222]
FN3523_R0001: tRNA-Gln [K14223]
FN3523_R0002: tRNA-Glu [K14224]
FN3523_R0026: tRNA-Gly [K14225]
FN3523_R0031: tRNA-Gly [K14225]
FN3523_R0035: tRNA-Gly [K14225]
FN3523_R0016: tRNA-His [K14226]
FN3523_R0008: tRNA-Ile [K14227]
FN3523_R0022: tRNA-Ile [K14227]
FN3523_R0041: tRNA-Ile [K14227]
FN3523_R0015: tRNA-Leu [K14228]
FN3523_R0024: tRNA-Leu [K14228]
FN3523_R0028: tRNA-Leu [K14228]
FN3523_R0037: tRNA-Leu [K14228]
FN3523_R0012: tRNA-Lys [K14229]
FN3523_R0003: tRNA-Met [K14230]
FN3523_R0029: tRNA-Met [K14230]
FN3523_R0038: tRNA-Met [K14230]
FN3523_R0019: tRNA-Phe [K14231]
FN3523_R0018: tRNA-Pro [K14232]
FN3523_R0004: tRNA-Ser [K14233]
FN3523_R0005: tRNA-Ser [K14233]
FN3523_R0013: tRNA-Ser [K14233]
FN3523_R0034: tRNA-Thr [K14234]
FN3523_R0044: tRNA-Thr [K14234]
FN3523_R0033: tRNA-Trp [K14235]
FN3523_R0036: tRNA-Tyr [K14236]
FN3523_R0006: tRNA-Val [K14237]
FN3523_R0011: tRNA-Val [K14237]
FN3523_R0014: tRNA-Val [K14237]
